Organism: Alicyclobacillus hesperidum. Proteins placed by automatic annotation (unreviewed entries).

Sub-pathway: L-cysteine from L-serine
Step 2 of 2: cysteine synthase (EC 2.5.1.47). Genes: SAMN04489725_10257 (A0A1H2QUW6)
  O-acetyl-L-serine + hydrogen sulfide = L-cysteine + acetate [RHEA:14829]

Pathway: L-cysteine biosynthesis (amino-acid biosynthesis) in Alicyclobacillus hesperidum.
